RNA processing > RNA modification > mRNA methylation > adenosine N6-methylation > adenosine N6-methyltransferase complex > component MTB
Coffea canephora, MapMan bin assignment (PLAZA 5.0)

Identifier: 16.5.8.1.1.2
Parent bin: RNA processing > RNA modification > mRNA methylation > adenosine N6-methylation > adenosine N6-methyltransferase complex

Genes assigned to this bin (1):
- Cc02_g11150
